One subsystem of EMBL GEMs Actinokineospora bangkokensis 44EHW, a genome-scale metabolic model of Actinokineospora bangkokensis 44EHW: 84 reactions and 89 genes.
The model file names no subsystems; reactions are grouped by the subsystem or pathway that their identifiers have in BiGG, VMH, KEGG or MetaCyc, so a group may be only a fragment of its pathway.

reaction | equation | compartment | EC | gene rule | PMID
S-Propane-1,2-diol facilitated transport | (S)-Propane-1,2-diol [extracellular space] <-> (S)-Propane-1,2-diol [cytosol] | several | - | - | -
2hh24dd hydratase | H2O + 2-Hydroxyhepta-2-4-dienedioate -> 2,4-Dihydroxyhept-2-enedioate | cytosol | - | WP_084794529.1 | -
2,4-dihydroxyhept-2-ene-1,7-dioic acid aldolase | 2,4-Dihydroxyhept-2-enedioate -> Pyruvate + Succinic semialdehyde | cytosol | 4.1.2.52 | - | -
Methylisocitrate lyase | Methylisocitrate <-> Pyruvate + Succinate | cytosol | 4.1.3.30 | WP_075974421.1 | -
5-dehydro-D-gluconate reductase | 5-Dehydro-D-gluconate + H+ + NADPH <-> D-Gluconate + NADP+ | cytosol | 1.1.1.69 | WP_075975398.1 or WP_075975411.1 or WP_075978788.1 | -
Gluconokinase | ATP + D-Gluconate -> 6-Phospho-D-gluconate + ADP + H+ | cytosol | 2.7.1.12 | WP_075978559.1 | -
N-acetylmuramate 6-phosphate hydrolase | N-acetylmuramate 6-phosphate + H2O -> N-Acetyl-D-glucosamine 6-phosphate + D-Lactate | cytosol | 4.2.1.126 | WP_075977925.1 | -
N-acetylglucosamine-6-phosphate deacetylase | N-Acetyl-D-glucosamine 6-phosphate + H2O -> Acetate + D-Glucosamine 6-phosphate | cytosol | 3.5.1.25 | WP_075977599.1 | -
Glucosamine-6-phosphate deaminase | D-Glucosamine 6-phosphate + H2O -> D-Fructose 6-phosphate + Ammonium | cytosol | 3.5.99.6 | WP_075978614.1 | -
Mannose-6-phosphate isomerase | D-Mannose 6-phosphate <-> D-Fructose 6-phosphate | cytosol | 5.3.1.8 | WP_075977098.1 or WP_084793931.1 | -
N-acetylmannosamine 6-phosphate epimerase | N-Acetyl-D-mannosamine 6-phosphate <-> N-Acetyl-D-glucosamine 6-phosphate | cytosol | 5.1.3.9 | - | -
N-Acetylneuraminate lyase | N-Acetylneuraminate -> N-Acetyl-D-mannosamine + Pyruvate | cytosol | 4.1.3.3 | - | -
N-acetyl-D-mannosamine kinase | N-Acetyl-D-mannosamine + ATP -> N-Acetyl-D-mannosamine 6-phosphate + ADP + H+ | cytosol | 2.7.1.60 | - | -
Alcohol dehydrogenase (methanol) | Methanol + NAD+ <-> Formaldehyde + H+ + NADH | cytosol | 1.1.1.244 | - | -
Alcohol dehydrogenase (glycerol) | D-Glyceraldehyde + H+ + NADH <-> Glycerol + NAD+ | cytosol | 1.1.1.72 | WP_075973670.1 | -
Glycerol kinase | ATP + Glycerol -> ADP + Glycerol 3-phosphate + H+ | cytosol | 2.7.1.30 | WP_075977158.1 | -
Aldehyde dehydrogenase (phenylacetaldehyde, NAD) | H2O + NAD+ + Phenylacetaldehyde <-> 2 H+ + NADH + Phenylacetic acid | cytosol | 1.2.1.5 | WP_075978592.1 | -
Phenylacetate-CoA ligase | ATP + CoA + Phenylacetic acid -> AMP + Phenylacetyl-CoA + Diphosphate | cytosol | 6.2.1.30 | WP_075975473.1 or WP_075975820.1 | -
Ring 1,2-phenylacetyl-CoA epoxidase (NADPH) | H+ + NADPH + O2 + Phenylacetyl-CoA -> H2O + NADP+ + Ring 1,2-epoxyphenylacetyl-CoA | cytosol | - | WP_075975451.1 and WP_075975452.1 and WP_075975453.1 and WP_075975454.1 and WP_075975455.1 | -
Ring 1,2-epoxyphenylacetyl-CoA isomerase (oxepin-CoA forming) | Ring 1,2-epoxyphenylacetyl-CoA <-> 2-oxepin-2(3H)-ylideneacetyl-CoA | cytosol | - | WP_075978313.1 | -
Oxepin-CoA hydrolase/ 3-oxo-5,6-dehydrosuberyl-CoA semialdehyde dehydrogenase (NADP+) | 2-oxepin-2(3H)-ylideneacetyl-CoA + 2 H2O + NADP+ -> 3-oxo-5,6-dehydrosuberyl-CoA + 2 H+ + NADPH | cytosol | - | WP_075975456.1 | -
3-oxo-5,6-dehydrosuberyl-CoA thiolase | 3-oxo-5,6-dehydrosuberyl-CoA + CoA -> 2,3-dehydroadipyl-CoA + Acetyl-CoA | cytosol | 2.3.1.223 | WP_075975450.1 and WP_075978313.1 | -
2,3-dehydroadipyl-CoA hydratase | 2,3-dehydroadipyl-CoA + H2O <-> (3S)-3-Hydroxyadipyl-CoA | cytosol | 4.2.1.17 | WP_075973195.1 or WP_075978197.1 | -
3-hydroxyadipyl-CoA dehydrogenase (NAD+) | (3S)-3-Hydroxyadipyl-CoA + NAD+ <-> H+ + NADH + 3-Oxoadipyl-CoA | cytosol | 1.1.1.35 | - | -
Aldehyde dehydrogenase (propanal, NADP) | H2O + NADP+ + Propanal -> 2 H+ + NADPH + Propionate (n-C3:0) | cytosol | - | WP_075978169.1 | -
Propionate kinase | ADP + Propanoyl phosphate <-> ATP + Propionate (n-C3:0) | cytosol | 2.7.2.15 | WP_075978000.1 or WP_084793971.1 | -
Aldehyde dehydrogenase (butanal, NAD) | Butanal + H2O + NAD+ -> Butyrate (n-C4:0) + 2 H+ + NADH | cytosol | - | WP_075977177.1 | -
Allantoate amidohydrolase | Allantoate + 2 H+ + 2 H2O -> CO2 + 2 Ammonium + (-)-Ureidoglycolate | cytosol | 3.5.3.9 | WP_075977053.1 | -
Arginine deiminase | L-Arginine + H2O -> L-Citrulline + Ammonium | cytosol | 3.5.3.6 | WP_075972742.1 or WP_075977352.1 | -
6-phospho-beta-glucosidase | H2O + 6pgg c -> D-Glucose 6-phosphate + D-Glucose | cytosol | - | WP_075974190.1 | -
Alpha,alpha-trehalose-phosphate synthase (UDP-forming) | D-Glucose 6-phosphate + UDPglucose -> H+ + Alpha,alpha'-Trehalose 6-phosphate + UDP | cytosol | 2.4.1.15 | WP_075978001.1 | -
Trehalose-6-phosphate hydrolase | H2O + Alpha,alpha'-Trehalose 6-phosphate -> D-Glucose 6-phosphate + D-Glucose | cytosol | 3.2.1.93 | WP_075973538.1 or WP_075976756.1 | -
Xylose isomerase | D-Glucose <-> D-Fructose | cytosol | 5.3.1.5 | WP_075976023.1 | -
Hexokinase (D-fructose:ATP) | ATP + D-Fructose -> ADP + D-Fructose 6-phosphate + H+ | cytosol | 2.7.1.4 | WP_075973325.1 or WP_075975968.1 or WP_084793763.1 | -
Trehalose-phosphatase | H2O + Alpha,alpha'-Trehalose 6-phosphate -> Phosphate + Trehalose | cytosol | 3.1.3.12 | WP_075978000.1 or WP_084793971.1 | -
Maltose trehalose isomerase | Trehalose <-> Maltose | cytosol | 5.4.99.16 | WP_075976757.1 or WP_075976758.1 | -
Amylomaltase (maltotriose) | Maltose + Maltotriose -> D-Glucose + Maltotetraose | cytosol | 2.4.1.25 | WP_075975812.1 | -
Amylomaltase (maltotetraose) | Maltose + Maltotetraose -> D-Glucose + Maltopentaose | cytosol | 2.4.1.25 | WP_075975812.1 | -
Amylomaltase (maltopentaose) | Maltose + Maltopentaose -> D-Glucose + Maltohexaose | cytosol | 2.4.1.25 | WP_075975812.1 | -
Amylomaltase (maltohexaose) | Maltose + Maltohexaose -> D-Glucose + Maltoheptaose | cytosol | 2.4.1.25 | WP_075975812.1 | -
Maltodextrin glucosidase (maltoheptaose) | H2O + Maltoheptaose -> D-Glucose + Maltohexaose | cytosol | 3.2.1.20 | WP_075973538.1 | -
Maltodextrin glucosidase (maltohexaose) | H2O + Maltohexaose -> D-Glucose + Maltopentaose | cytosol | 3.2.1.20 | WP_075973538.1 | -
Maltodextrin glucosidase (maltopentaose) | H2O + Maltopentaose -> D-Glucose + Maltotetraose | cytosol | 3.2.1.74 | WP_075973538.1 | -
Maltodextrin glucosidase (maltotetraose) | H2O + Maltotetraose -> D-Glucose + Maltotriose | cytosol | - | WP_075973538.1 or WP_075975572.1 | -
Maltodextrin glucosidase (maltotriose) | H2O + Maltotriose -> D-Glucose + Maltose | cytosol | 3.2.1.20 | WP_075973538.1 or WP_075975572.1 | -
Maltodextrin phosphorylase (maltopentaose) | Maltopentaose + Phosphate <-> D-Glucose 1-phosphate + Maltotetraose | cytosol | 2.4.1.1 | - | -
3,5-cyclic-nucleotide phosphodiesterase | H2O + Cyclic diguanosine monophosphate -> H+ + 5-Phosphoguanylyl(3->5)guanosine | cytosol | - | WP_075978518.1 or WP_084794127.1 or WP_084794585.1 | -
Cytidine hydrolase | Cytidine + H2O -> Cytosine + D-Ribose | cytosol | 3.2.2.8 | WP_075976753.1 | -
Ribokinase | ATP + D-Ribose -> ADP + H+ + Alpha-D-Ribose 5-phosphate | cytosol | 2.7.1.15 | WP_075973154.1 or WP_075977703.1 | -
Deoxyribokinase | ATP + Deoxyribose -> 2-Deoxy-D-ribose 5-phosphate + ADP + H+ | cytosol | 2.7.1.15 | WP_075977703.1 | -
Deoxyribose-phosphate aldolase | 2-Deoxy-D-ribose 5-phosphate -> Acetaldehyde + Glyceraldehyde 3-phosphate | cytosol | 4.1.2.4 | WP_075977176.1 | -
Aldehyde dehydrogenase (acetaldehyde, NAD) | Acetaldehyde + H2O + NAD+ -> Acetate + 2 H+ + NADH | cytosol | 1.2.1.5 | WP_075974558.1 or WP_075975212.1 or WP_075977177.1 or WP_075977557.1 or WP_075978169.1 or (WP_075974558.1 and WP_075978757.1) | -
Aldehyde dehydrogenase (acetaldehyde, NADP) | Acetaldehyde + H2O + NADP+ -> Acetate + 2 H+ + NADPH | cytosol | 1.2.1.5 | WP_075978169.1 | -
Tagatose-bisphosphate aldolase | D-Tagatose 1,6-biphosphate <-> Dihydroxyacetone phosphate + Glyceraldehyde 3-phosphate | cytosol | 4.1.2.40 | - | -
D(-)-tartrate dehydratase | D-tartrate -> H2O + Oxaloacetate | cytosol | 4.2.1.81 | WP_075973147.1 | -
2-methylcitrate synthase | H2O + Oxaloacetate + Propanoyl-CoA -> 2-Methylcitrate + CoA + H+ | cytosol | 2.3.3.5 | - | -
Formyl-CoA Transferase | Formyl-CoA + Oxalate <-> Formate + Oxalyl-CoA | cytosol | 2.8.3.16 | WP_075972767.1 | -
Fructose-1-phosphate kinase | ATP + D-Fructose 1-phosphate -> ADP + D-Fructose 1,6-bisphosphate + H+ | cytosol | 2.7.1.56 | WP_075976208.1 or WP_075978616.1 or WP_084794092.1 | -
Galactitol-1-phosphate dehydrogenase | Galactitol 1-phosphate + NAD+ <-> H+ + NADH + D-Tagatose 6-phosphate | cytosol | 1.1.1.251, 1.1.1. | WP_075973856.1 or WP_075976043.1 | -
Phosphofructokinase | ATP + D-Tagatose 6-phosphate -> ADP + H+ + D-Tagatose 1,6-biphosphate | cytosol | 2.7.1.56 | WP_075976208.1 or WP_075978616.1 | -
Ketoinositol reductase | Myo-Inositol + NADP+ <-> H+ + NADPH + 2-Inosose | cytosol | - | WP_075972749.1 | -
B-galactosidase | H2O + Lactose -> D-Galactose + D-Glucose | cytosol | 3.2.1.23 | WP_075975249.1 or WP_084793885.1 | -
Galactokinase | ATP + D-Galactose <-> ADP + Alpha-D-Galactose 1-phosphate + H+ | cytosol | 2.7.1.6 | WP_075973124.1 | -
B-galactosidase | H2O + Lactose -> D-Galactose + D-Glucose | periplasm | 3.2.1.23 | WP_075975249.1 | -
Lactaldehyde dehydrogenase | H2O + L-Lactaldehyde + NAD+ -> 2 H+ + L-Lactate + NADH | cytosol | 1.2.1.22 | WP_075973670.1 or WP_075975212.1 or WP_075977177.1 or WP_075978169.1 | -
Methylmalonyl-CoA mutase | Succinyl-CoA -> (S)-Methylmalonyl-CoA | cytosol | - | WP_075976890.1 | -
Methylmalonyl-CoA epimerase | (R)-Methylmalonyl-CoA <-> (S)-Methylmalonyl-CoA | cytosol | 5.1.99.1 | WP_075973656.1 or WP_075976769.1 | -
Methylmalonyl-CoA mutase | Succinyl-CoA -> (R)-Methylmalonyl-CoA | cytosol | 5.4.99.2 | WP_075976816.1 or WP_075976890.1 or (WP_075976890.1 and WP_075977226.1) or (WP_075977150.1 and WP_075977151.1) | -
Phosphoglycolate phosphatase | 2-Phosphoglycolate + H2O -> Glycolate + Phosphate | cytosol | 3.1.3.18 | WP_075976041.1 or WP_075976747.1 | -
Glycolate oxidase | Glycolate + Ubiquinone-8 -> Glyoxylate + Ubiquinol-8 | cytosol | - | WP_075977602.1 | -
Glycolate oxidase | Glycolate + Menaquinone 8 -> Glyoxylate + Menaquinol 8 | cytosol | - | WP_075977602.1 | -
Glycolate oxidase | 2-Demethylmenaquinone 8 + Glycolate -> 2-Demethylmenaquinol 8 + Glyoxylate | cytosol | - | WP_075977602.1 | -
Phosphomannomutase | D-Mannose 1-phosphate <-> D-Mannose 6-phosphate | cytosol | 5.4.2.8 | WP_075977100.1 or WP_075977147.1 or WP_075977269.1 | -
Mannose 6-phosphate phosphatase | H2O + D-Mannose 6-phosphate -> D-Mannose + Phosphate | cytosol | - | WP_084794241.1 | -
Hexokinase (D-mannose:ATP) | ATP + D-Mannose -> ADP + H+ + D-Mannose 6-phosphate | cytosol | 2.7.1.7 | WP_075973325.1 | -
Phosphate acetyltransferase | Phosphate + Propanoyl-CoA -> CoA + Propanoyl phosphate | cytosol | 2.3.1.8 | - | -
Sucrose hydrolyzing enzyme | H2O + Sucrose -> D-Fructose + D-Glucose | cytosol | 3.2.1.48 | WP_075973538.1 | -
Taurine dioxygenase | 2-Oxoglutarate + O2 + Taurine -> Aminoacetaldehyde + CO2 + H+ + Sulfite + Succinate | cytosol | 1.14.11.17 | WP_075973725.1 or WP_075976286.1 | -
Tartronate semialdehyde reductase | 2-Hydroxy-3-oxopropanoate + H+ + NADH <-> (R)-Glycerate + NAD+ | cytosol | 1.1.1.60 | WP_075974229.1 | -
UDPglucose 4-epimerase | UDPglucose <-> UDPgalactose | cytosol | 5.1.3.2 | WP_075977423.1 or WP_075977476.1 or WP_075978158.1 or WP_084793610.1 | -
Uridine hydrolase | H2O + Uridine -> D-Ribose + Uracil | cytosol | 3.2.2.3 | WP_075976753.1 | -
3-methyl-2-oxopentanoate dehydrogenase (ferredoxin) | (S)-3-Methyl-2-oxopentanoate + CoA + Ferredoxin (oxidized form 4:2) <-> CO2 + H+ + 2-Methylbutanoyl-CoA + Ferredoxin (reduced form 4:2) | cytosol | - | - | -
Xylose isomerase | D-Xylose <-> D-Xylulose | cytosol | 5.3.1.5 | WP_075976023.1 | -
Xylulokinase | ATP + D-Xylulose -> ADP + H+ + D-Xylulose 5-phosphate | cytosol | 2.7.1.17 | WP_075976022.1 | -

Genes: WP_084794529.1, WP_075975398.1, WP_075975411.1, WP_075978788.1, WP_075977925.1, WP_075977599.1, WP_075973670.1, WP_075978592.1, WP_075974558.1, WP_075975212.1, WP_075977177.1, WP_075977557.1, WP_075978169.1, WP_075978757.1, WP_075977053.1, WP_075975812.1, WP_075972742.1, WP_075977352.1, WP_075974190.1, WP_075978518.1, WP_084794127.1, WP_084794585.1, WP_075976753.1, WP_075973195.1, WP_075978197.1, WP_075977703.1, WP_075977176.1, WP_075973147.1, WP_075972767.1, WP_075976208.1, WP_075978616.1, WP_084794092.1, WP_075978614.1, WP_075973124.1, WP_075973856.1, WP_075976043.1, WP_075977602.1, WP_075977158.1, WP_075978559.1, WP_075973325.1, WP_075975968.1, WP_084793763.1, WP_075972749.1, WP_075975249.1, WP_084793885.1, WP_075977098.1, WP_084793931.1, WP_075974421.1, WP_075973538.1, WP_075975572.1, WP_075973656.1, WP_075976769.1, WP_075976890.1, WP_075976816.1, WP_075977226.1, WP_075977150.1, WP_075977151.1, WP_084794241.1, WP_075976757.1, WP_075976758.1, WP_075975456.1, WP_075975450.1, WP_075978313.1, WP_075975451.1, WP_075975452.1, WP_075975453.1, WP_075975454.1, WP_075975455.1, WP_075975473.1, WP_075975820.1, WP_075976041.1, WP_075976747.1, WP_075977100.1, WP_075977147.1, WP_075977269.1, WP_075978000.1, WP_084793971.1, WP_075973154.1, WP_075973725.1, WP_075976286.1, WP_075976756.1, WP_075978001.1, WP_075974229.1, WP_075977423.1, WP_075977476.1, WP_075978158.1, WP_084793610.1, WP_075976023.1, WP_075976022.1

Subsystem: Alternate Carbon Metabolism